Translation factors in Aegicerativicinus sediminis SM2-F

Genome GCF_015476115.1 (Bacteroidota); 11 of 21 orthologous groups present.

- SUI1, Translation initiation factor 1 (eIF-1/SUI1) (COG0023): ISU00_RS15085 (WP_228851502.1, 109 aa)
- TufA, Translation elongation factor EF-Tu, a GTPase (COG0050): ISU00_RS01325 (WP_228852242.1, 395 aa)
- Pth, Peptidyl-tRNA hydrolase (COG0193; EC 3.1.1.29): ISU00_RS03845 (WP_228852722.1, 188 aa)
- PrfA, Protein chain release factor RF1 (COG0216): ISU00_RS11790 (WP_228850861.1, 358 aa)
- Efp, Translation elongation factor P (EF-P)/translation initiation factor 5A (eIF-5A) (COG0231): ISU00_RS15695 (WP_228851622.1, 188 aa)
- Tsf, Translation elongation factor EF-Ts (COG0264): ISU00_RS03540 (WP_228852664.1, 274 aa)
- InfC, Translation initiation factor IF-3 (COG0290): ISU00_RS00165 (WP_262892122.1, 182 aa)
- FusA, Translation elongation factor EF-G, a GTPase (COG0480): ISU00_RS01865 (WP_228852344.1, 709 aa), ISU00_RS15165 (WP_228851516.1, 706 aa)
- InfB, Translation initiation factor IF-2, a GTPase (COG0532): ISU00_RS03445 (WP_228852647.1, 907 aa)
- PrfB, Protein chain release factor PrfB (COG1186): ISU00_RS08600 (WP_228853653.1, 134 aa), ISU00_RS16285 (WP_228851732.1, 369 aa)
- PrfC, Peptide chain release factor RF-3 (COG4108): ISU00_RS01265 (WP_228852233.1, 529 aa)
Not found in this genome: InfA (COG0361), SUI2 (COG1093), GCD2 (COG1184), eRF1 (COG1503), GCD7 (COG1601), TIF6 (COG1976), EFB1 (COG2092), SelB (COG3276), TEF1 (COG5256), GCD11 (COG5257)
